Organism: Pseudomonas jinjuensis. Proteins placed by automatic annotation (unreviewed entries).

Sub-pathway: pyridoxine 5'-phosphate from D-erythrose 4-phosphate
Step 2 of 5: 4-phosphoerythronate dehydrogenase (EC 1.1.1.290). Genes: pdxB (SAMN05216193_104275, A0A1H0DFM5)
  4-phospho-D-erythronate + NAD(+) = (R)-3-hydroxy-2-oxo-4-phosphooxybutanoate + NADH + H(+) [RHEA:18829]
Step 3 of 5: phosphoserine transaminase (EC 2.6.1.52). Genes: serC (SAMN05216193_10111, A0A1G9YF66)
  O-phospho-L-serine + 2-oxoglutarate = 3-phosphooxypyruvate + L-glutamate [RHEA:14329]
  4-(phosphooxy)-L-threonine + 2-oxoglutarate = (R)-3-hydroxy-2-oxo-4-phosphooxybutanoate + L-glutamate [RHEA:16573]
Step 4 of 5: 4-hydroxythreonine-4-phosphate dehydrogenase (EC 1.1.1.262). Genes: pdxA (SAMN05216193_110194, A0A1H0IYS4)
  4-(phosphooxy)-L-threonine + NAD(+) = 3-amino-2-oxopropyl phosphate + CO2 + NADH [RHEA:32275]
Step 5 of 5: pyridoxine 5'-phosphate synthase (EC 2.6.99.2). Genes: pdxJ (SAMN05216193_106231, A0A1H0FK44)
  3-amino-2-oxopropyl phosphate + 1-deoxy-D-xylulose 5-phosphate = pyridoxine 5'-phosphate + phosphate + 2 H2O + H(+) [RHEA:15265]

Pathway: pyridoxine 5'-phosphate biosynthesis (cofactor biosynthesis) in Pseudomonas jinjuensis.
